Hexose metabolism in Succinivibrio dextrinosolvens

Class: Carbohydrate metabolism. Proteins placed by automatic annotation (unreviewed entries).

Member: aldose 1-epimerase (EC 5.1.3.3). Genes: SAMN04487865_101151 (A0A662Z842)
  alpha-D-glucose = beta-D-glucose [RHEA:10264]
